Organism: Tortispora caseinolytica NRRL Y-17796. Proteins placed by automatic annotation (unreviewed entries).

Sub-pathway: dehydro-D-arabinono-1,4-lactone from D-arabinose
Step 2 of 2: D-arabinono-1,4-lactone oxidase (EC 1.1.3.37). Genes: CANCADRAFT_57079 (A0A1E4TFX5)
  D-arabinono-1,4-lactone + O2 = dehydro-D-arabinono-1,4-lactone + H2O2 + H(+) [RHEA:23756]

Pathway: D-erythroascorbate biosynthesis (cofactor biosynthesis) in Tortispora caseinolytica NRRL Y-17796.
